EMBL GEMs Zunongwangia profunda SM A87 SMA 87: Pyrimidine metabolism
Organism: Zunongwangia profunda SM A87 SMA 87
4 reactions and 3 genes.
The model file names no subsystems; reactions are grouped by the subsystem or pathway that their identifiers have in BiGG, VMH, KEGG or MetaCyc, so a group may be only a fragment of its pathway.

1. DCMP deaminase (DCMPDA), EC 3.5.4.12
   DCMP + H+ + H2O <=> DUMP + Ammonium  (cytosol)
   Genes: WP_013069933.1

2. ITP:cytidine 5'-phosphotransferase (ITCY), EC 2.7.1.48
   Cytidine + ITP => CMP + H+ + IDP  (cytosol)
   Genes: WP_013070960.1

3. Pyruvate kinase(5) (PYK5), EC 2.7.1.40
   H+ + IDP + Phosphoenolpyruvate => ITP + Pyruvate  (cytosol)
   Genes: WP_013069795.1

4. Uridine kinase (ITP:Uridine) (URIK3), EC 2.7.1.48
   ITP + Uridine => H+ + IDP + UMP  (cytosol)
   Genes: WP_013070960.1